One subsystem of EMBL GEMs Micromonospora krabiensis DSM 45344, a genome-scale metabolic model of Micromonospora krabiensis DSM 45344: 13 reactions and 14 genes.
The model file names no subsystems; reactions are grouped by the subsystem or pathway that their identifiers have in BiGG, VMH, KEGG or MetaCyc, so a group may be only a fragment of its pathway.

reaction | equation | compartment | EC | gene rule | PMID
Adenosylhomocysteinase | S-Adenosyl-L-homocysteine + H2O <-> Adenosine + L-Homocysteine | cytosol | 3.3.1.1 | WP_091591943.1 | -
Cystathionine beta synthase | L-Homocysteine + L-Serine -> L-Cystathionine + H2O | cytosol | 4.2.1.22 | WP_091592225.1 | -
Cystathionine g lyase | L-Cystathionine + H2O -> 2-Oxobutanoate + L-Cysteine + Ammonium | cytosol | 4.4.1.1 | WP_091596909.1 | -
Homocysteine S-methyltransferase | S-Adenosyl-L-methionine + L-Homocysteine -> S-Adenosyl-L-homocysteine + H+ + L-Methionine | cytosol | 2.1.1.10 | WP_091594729.1 | -
S-adenosylhomocysteine nucleosidase | S-Adenosyl-L-homocysteine + H2O -> Adenine + S-Ribosyl-L-homocysteine | cytosol | 3.2.2.9 | WP_091589117.1 | -
Cytosine 5 methyltransferase | S-Adenosyl-L-methionine + Cytosine <-> S-Adenosyl-L-homocysteine + H+ + 5-Methylcytosine | cytosol | 2.1.1.37 | - | -
Methionine adenosyltransferase | ATP + H2O + L-Methionine -> S-Adenosyl-L-methionine + Phosphate + Diphosphate | cytosol | 2.5.1.6 | WP_091589668.1 | -
Methionine g lyase | H2O + L-Methionine -> 2-Oxobutanoate + Ammonium + Methanethiol | cytosol | 4.4.1.11 | WP_091596909.1 | -
Methionine oxidation (spontaneous) | Hydrogen peroxide + L-Methionine -> H2O + L-Methionine Sulfoxide | cytosol | - | none (spontaneous) | -
L-methionine-S-oxide reductase | L-Methionine Sulfoxide + Reduced thioredoxin -> H2O + L-Methionine + Oxidized thioredoxin | cytosol | 1.8.4.14 | WP_091587779.1 or WP_091587782.1 or (WP_076470621.1 and WP_091592218.1) or (WP_091592218.1 and WP_091593825.1) | -
Methionine oxidation 2 (spontaneous) | Hydrogen peroxide + L-Methionine -> H2O + L-methionine-R-sulfoxide | cytosol | - | none (spontaneous) | -
L-methionine-R-sulfoxide reductase | L-methionine-R-sulfoxide + Reduced thioredoxin -> H2O + L-Methionine + Oxidized thioredoxin | cytosol | 1.8.4.14 | WP_091587782.1 or WP_091590589.1 | -
Methionine synthase | 5-Methyltetrahydrofolate + L-Homocysteine -> H+ + L-Methionine + 5,6,7,8-Tetrahydrofolate | cytosol | 2.1.1.13 | WP_091589348.1 or WP_091598325.1 | -

Subsystem: Methionine Metabolism